Organism: Malus domestica
Source: MapMan bin assignment (PLAZA 5.0)

Genes assigned to this bin (3):
- MD09G1119800
- MD09G1266100
- MD17G1110600

MapMan bin: Cell cycle organisation > germline development > embryogenesis > regulatory factor (GEX1)
Identifier: 13.7.4.1
Parent bin: Cell cycle organisation > germline development > embryogenesis
